Fusobacterium animalis SB027
============================

Carbohydrate-active enzymes of this genome, by CAZy family (locus or protein name [GenBank protein]).
Taxonomy ID: 76859
Lineage: cellular organisms; Bacteria; Fusobacteriati; Fusobacteriota; Fusobacteriia; Fusobacteriales; Fusobacteriaceae; Fusobacterium
Glycoside Hydrolases (GH) in 6 proteins; GlycosylTransferases (GT) in 32 proteins; Carbohydrate Esterases (CE) in 5 proteins; Carbohydrate-Binding Modules (CBM) in 3 proteins

GH23 (1): KST11_09340 [WYD21084.1]
GH73 (1): KST11_08460 [WYD20923.1]
GH77 (1): KST11_04965 (MalQ) [WYD22185.1]
GH191 (1): KST11_02575 [WYD21730.1]
GT1 (1): KST11_08205 [WYD20872.1]
GT2 (6): KST11_03160 [WYD21844.1]; KST11_06405 [WYD20532.1]; KST11_03065 [WYD21825.1]; KST11_08195 [WYD20870.1]; KST11_05720 [WYD20404.1]; KST11_08805 (fragment) [WYD20987.1]
GT4 (4): KST11_08830 [WYD20992.1]; KST11_02560 (PelF) [WYD21727.1]; KST11_03150 [WYD21842.1]; KST11_08825 [WYD20991.1]
GT4+CE4 (1): KST11_02610 [WYD21737.1]
GT5 (1): KST11_04940 [WYD22180.1]
GT9 (5): KST11_06385 [WYD20528.1]; KST11_03130 [WYD21838.1]; KST11_06400 [WYD20531.1]; KST11_04295 [WYD22058.1]; KST11_06395 [WYD20530.1]
GT19 (1): KST11_06165 (LpxB) [WYD20488.1]
GT28 (1): KST11_01845 (MurG) [WYD21596.1]
GT30 (1): KST11_08580 (TrmB) [WYD20946.1]
GT32 (1): KST11_03170 [WYD21846.1]
GT35 (1): KST11_04960 [WYD22184.1]
GT51 (2): KST11_06225 (PbpC) [WYD20500.1]; KST11_06485 [WYD20546.1]
GT56 (1): KST11_08790 [WYD20985.1]
GT104 (1): KST11_03565 (EarP) [WYD21921.1]
GT119 (2): KST11_00325 [WYD21331.1]; KST11_04130 (RodA) [WYD22025.1]
GT121 (1): KST11_03185 [WYD21849.1]
GT122 (1): KST11_08775 (fragment) [WYD20982.1]
GTnc (1): KST11_08820 [WYD20990.1]
CE4 (2): KST11_03165 [WYD21845.1]; KST11_03155 [WYD21843.1]
CE9 (1): KST11_06105 (NagA) [WYD20476.1]
CE11 (1): KST11_06185 (LpxC) [WYD20492.1]
CBM48+GH13 (2): KST11_04955 (GlgB) [WYD22183.1]; KST11_05950 [WYD20447.1]
CBM50+CBM50 (1): KST11_06690 [WYD20583.1]